L-leucine biosynthesis in Prevotella nigrescens CC14M

Class: Amino-acid biosynthesis. Proteins placed by automatic annotation (unreviewed entries).

Sub-pathway: L-leucine from 3-methyl-2-oxobutanoate
Step 4 of 4: branched-chain-amino-acid transaminase (EC 2.6.1.42). Genes: HMPREF1173_00220 (V8CQS8)
  L-valine + 2-oxoglutarate = 3-methyl-2-oxobutanoate + L-glutamate [RHEA:24813]
  L-isoleucine + 2-oxoglutarate = (S)-3-methyl-2-oxopentanoate + L-glutamate [RHEA:24801]
  L-leucine + 2-oxoglutarate = 4-methyl-2-oxopentanoate + L-glutamate [RHEA:18321]
